Regulation of CDH11 Expression and Function

Organism: Xenopus tropicalis
Source: Reactome R-XTR-9759475; GO: regulation of cell-cell adhesion mediated by cadherin (GO:2000047)

Inferred computationally, by protein orthology, from the curated human pathway; names of forms and residue numbers follow that pathway's proteins.

PMID: 10760957, 35416252, 14625392, 16525026, 22765916, 30538046, 29296180, 29110486, 33271553, 28660896, 22227038, 28115292, 32463580, 27574697, 21990376, 20193004, 24648356, 34731044, 33248299, 10933223, 24917820, 21481793, 23239231, 28740178, 19836380, 16793922, 18594386, 35197532, 25771201, 26565555, 23657489, 22284184, 16430777, 24130169, 29269046, 32393826, 19002500, 25546151, 14730344, 15699330, 31508202, 11967021, 10320525, 23951053, 23497265, 9890746, 8163513, 30509494, 24810778, 23916685, 33442417, 25794160, 29642003, 24003087, 32234673, 29417701, 25466890

Parent pathway: Regulation of Expression and Function of Type II Classical Cadherins
Sub-pathways:
- Regulation of CDH11 function
- Regulation of CDH11 gene transcription

Participating genes (sub-pathways included) (12): adam13, adam19, amot, angptl4, cdh11, ctnnb1, ctnnd1, hoxc8, ilf3, jup, sp1, zeb2